Pathway: Drug metabolism - cytochrome P450 - Anopheles coustani
KEGG pathway acos00982
Organism: Anopheles coustani (Eukaryotes > Animals > Insects > Diptera)
Genes are placed on KEGG's reference pathway by orthology. The organism may not use every step.
Only part of this genome's gene assignments is listed here.
Class: Metabolism > Xenobiotics biodegradation and metabolism

## Reactions
  Morphine (BAN) => Morphine-3-glucuronide. Morphine + UDP-glucuronate <=> Morphine-3-glucuronide + UDP (R08262, EC 2.4.1.17). Catalysed by glucuronosyltransferase: 131261104.
  Morphine (BAN) => Morphine-6-glucuronide. Morphine + UDP-glucuronate <=> Morphine-6-glucuronide + UDP (R08263, EC 2.4.1.17). Catalysed by glucuronosyltransferase: 131261104.
  Codeine (USP) => Codeine-6-glucuronide. UDP-glucuronate + Codeine <=> UDP + Codeine-6-glucuronide (R08261, EC 2.4.1.17). Catalysed by glucuronosyltransferase: 131261104.
  Aldophosphamide => 4-Glutathionyl cyclophosphamide. Aldophosphamide + Glutathione <=> 4-Glutathionyl cyclophosphamide + H2O (R08280, EC 2.5.1.18). Catalysed by prostaglandin-H2 D-isomerase / glutathione transferase: GstS1 (131264581).
  Aldophosphamide => Alcophosphamide. Aldophosphamide + NADH + H+ <=> Alcophosphamide + NAD+ (R08281, EC 1.1.1.1). Catalysed by S-(hydroxymethyl)glutathione dehydrogenase / alcohol dehydrogenase: Fdh (131259852).
  Aldophosphamide => Carboxyphosphamide. Aldophosphamide + NAD+ + H2O <=> Carboxyphosphamide + NADH + H+ (R08282, EC 1.2.1.5). Catalysed by aldehyde dehydrogenase (NAD(P)+): Aldh-III (131264312).
  Aldophosphamide => Carboxyphosphamide. Aldophosphamide + NADP+ + H2O <=> Carboxyphosphamide + NADPH + H+ (R08283, EC 1.2.1.5). Catalysed by aldehyde dehydrogenase (NAD(P)+): Aldh-III.
  2-Phenyl-1,3-propanediol monocarbamate => 3-Carbamoyl-2-phenylpropionaldehyde. 2-Phenyl-1,3-propanediol monocarbamate + NAD+ <=> 3-Carbamoyl-2-phenylpropionaldehyde + NADH + H+ (R08306, EC 1.1.1.1). Catalysed by S-(hydroxymethyl)glutathione dehydrogenase / alcohol dehydrogenase: Fdh.
  3-Carbamoyl-2-phenylpropionaldehyde => 3-Carbamoyl-2-phenylpropionic acid. 3-Carbamoyl-2-phenylpropionaldehyde + NAD+ + H2O <=> 3-Carbamoyl-2-phenylpropionic acid + NADH + H+ (R08307, EC 1.2.1.5). Catalysed by aldehyde dehydrogenase (NAD(P)+): Aldh-III.
  4-Hydroxy-5-phenyltetrahydro-1,3-oxazin-2-one => 5-Phenyl-1,3-oxazinane-2,4-dione. 4-Hydroxy-5-phenyltetrahydro-1,3-oxazin-2-one + NAD+ <=> 5-Phenyl-1,3-oxazinane-2,4-dione + NADH + H+ (R08310, EC 1.1.1.1). Catalysed by S-(hydroxymethyl)glutathione dehydrogenase / alcohol dehydrogenase: Fdh.
